Glycine Biosynthesis (SMP0390358)

Organism: Escherichia coli (strain ATCC 8739 / DSM 1576 / Crooks)
Category: Metabolite Pathway / Metabolic
Propagated by homology from SMP0000828

Description:
Glycine biosynthesis is dependent on L-serine. L-serine is enters the cell through transporters (serine / threonine:H+ symporter TdcC, serine/threonine: Na symporter , serine:H+ symporter SdaC) and then proceeds through reversible reaction with a tetrahydrofolic acid through a serine hydroxymethyltransferase enzyme in order to produce glycine, 5,10-methylene tetrahydrofolate and water. 5,10-methylene tetrahydrofolate is a major source of one-carbon units used in other metabolic pathways.

Compounds and other labels in the diagram:
5,10-Methylene-THF; Glycine; Hydrogen Ion; L-Serine; Sodium; Tetrahydrofolic acid; Water

References:
PMID 11206551, PMID 11258796